AGORA2 Streptococcus dysgalactiae subsp equisimilis SK1250: Phenylalanine metabolism
Organism: Streptococcus dysgalactiae subsp equisimilis SK1250
13 reactions and 18 genes.

1. 3-deoxy-D-arabino-heptulosonate 7-phosphate synthetase (DDPA), EC 4.1.2.15
   D-Erythrose 4-phosphate + Water + Phosphoenolpyruvate -> 2-Dehydro-3-deoxy-D-arabino-heptonate 7-phosphate + hydrogenphosphate  (cytosol)
   Genes: HMPREF9963_RS09055 and unknown genes

2. 3-dehydroquinate synthase (DHQS), EC 4.2.3.4
   2-Dehydro-3-deoxy-D-arabino-heptonate 7-phosphate -> 3-Dehydroquinate + hydrogenphosphate  (cytosol)
   Genes: WP_003059700.1 or HMPREF9963_RS09060

3. 3-dehydroquinate dehydratase, irreversible (DHQTi), EC 4.2.1.10
   3-Dehydroquinate -> 3-Dehydroshikimate + Water  (cytosol)
   Genes: HMPREF9963_RS05205 or WP_003062559.1

4. shikimate dehydrogenase (SHK3Dr), EC 1.1.1.25
   3-Dehydroshikimate + proton + Nicotinamide adenine dinucleotide phosphate - reduced <-> Nicotinamide adenine dinucleotide phosphate + Shikimate  (cytosol)
   Genes: HMPREF9963_RS09080 or I6H74_RS04415 [WP_003056426.1]

5. shikimate kinase (SHKK), EC 2.7.1.71
   ATP + Shikimate -> ADP + proton + Shikimate 5-phosphate  (cytosol)
   Genes: 1005706.3.1650_1.peg

6. 3-phosphoshikimate 1-carboxyvinyltransferase (PSCVT), EC 2.5.1.19
   Phosphoenolpyruvate + Shikimate 5-phosphate <-> 5-O-(1-Carboxyvinyl)-3-phosphoshikimate + hydrogenphosphate  (cytosol)
   Genes: 1005706.3.1651.peg

7. chorismate synthase (CHORS), EC 4.2.3.5
   5-O-(1-Carboxyvinyl)-3-phosphoshikimate -> chorismate + hydrogenphosphate  (cytosol)
   Genes: 1005706.3.1031_9.peg

8. chorismate mutase (CHORM), EC 5.4.99.5
   chorismate -> Prephenate  (cytosol)
   Genes: 1005706.3.948_10.peg

9. L-arogenate:2-oxoglutarate aminotransferase (LARGNAT), EC 2.6.1.57
   L-Arogenate + Oxaloacetate <-> L-aspartate + Prephenate  (cytosol)
   Genes: 1005706.3.923_21.peg or 1005706.3.999_21.peg

10. 3,4-Dihydroxy-L-phenylalanine:2-oxoglutarate aminotransferase (DHPHEOGAT)
   2 L-dopa + 2 2-Oxoglutarate <-> 2 3-(4-hydroxyphenyl)pyruvate + 2 L-glutamate + O2  (cytosol)
   Genes: serC [WP_003061119.1]

11. Phenylalanine Transaminase (PHETA1), EC 2.6.1.1, 2.6.1.42, 2.6.1.5, 2.6.1.57, 2.6.1.58, 2.6.1.9
   2-Oxoglutarate + L-phenylalanine <-> L-glutamate + keto-phenylpyruvate  (cytosol)
   Genes: 1005706.3.923_21.peg or 1005706.3.999_21.peg

12. L-Phenylalanine Carboxy-Lyase (PHYCBOXL), EC 4.1.1.28, 4.1.1.53
   proton + L-phenylalanine -> Carbon dioxide + 2-phenylethanamine  (cytosol)
   Genes: WP_003060647.1 or HMPREF9963_RS04420

13. L-Phenylalanine ammonia-lyase (PhAL)
   L-phenylalanine <-> trans-Cinnamate + Ammonium  (cytosol)
   Genes: WP_003062693.1 or HMPREF9963_RS00895